Glyoxylate cycle in Aliivibrio salmonicida LFI1238

Class: Carbohydrate metabolism. Proteins placed by automatic annotation (unreviewed entries).

Sub-pathway: (S)-malate from isocitrate
Step 2 of 2: malate synthase (EC 2.3.3.9). Genes: aceB (VSAL_I2439, B6EK69)
  glyoxylate + acetyl-CoA + H2O = (S)-malate + CoA + H(+) [RHEA:18181]
